Pathway: Ubiquinone and other terpenoid-quinone biosynthesis - Blautia argi
KEGG pathway blau00130
Organism: Blautia argi (Prokaryotes > Bacteria > Clostridia > Blautia)
The steps and any description are KEGG's general ones. This genome's genes are matched to them by orthology.
Class: Metabolism > Metabolism of cofactors and vitamins

[Reactions]
  Phylloquinone => Phylloquinol. Phylloquinone + NADH + H+ <=> Phylloquinol + NAD+ (R03816, EC 1.6.5.2). Catalysed by NAD(P)H dehydrogenase (quinone): DQQ01_02855.
  Menaquinone => Menaquinol. Menaquinone + H+ + NADH <=> Menaquinol + NAD+ (R02964, EC 1.6.5.2). Catalysed by NAD(P)H dehydrogenase (quinone): DQQ01_02855.
